Lipopolysaccharide Biosynthesis / Recycling in Psychroflexus sediminis DSM 19803
Subsystem of EMBL GEMs Psychroflexus sediminis DSM 19803, a genome-scale metabolic model of Psychroflexus sediminis DSM 19803. It holds 46 reactions and 25 genes.
The model file names no subsystems; reactions are grouped by the subsystem or pathway that their identifiers have in BiGG, VMH, KEGG or MetaCyc, so a group may be only a fragment of its pathway.

1. 3-deoxy -D-manno-octulosonic -acid 8-phosphate synthase, EC 2.5.1.55
   D-Arabinose 5-phosphate + H2O + Phosphoenolpyruvate -> 3-Deoxy-D-manno-octulosonate 8-phosphate + Phosphate  (cytosol)
   Genes: WP_093365544.1

2. 3-deoxy-manno-octulosonate-8-phosphatase, EC 3.1.3.45
   H2O + 3-Deoxy-D-manno-octulosonate 8-phosphate -> 3-Deoxy-D-manno-2-octulosonate + Phosphate  (cytosol)
   Genes: WP_093365563.1

3. 3-deoxy-manno-octulosonate cytidylyltransferase, EC 2.7.7.38
   CTP + 3-Deoxy-D-manno-2-octulosonate -> CMP-3-deoxy-D-manno-octulosonate + Diphosphate  (cytosol)
   Genes: WP_093368582.1

4. 3-deoxy-D-manno-octulosonic acid transferase, EC 2.4.99.12
   CMP-3-deoxy-D-manno-octulosonate + 2,3,2'3'-Tetrakis(beta-hydroxymyristoyl)-D-glucosaminyl-1,6-beta-D-glucosamine 1,4'-bisphosphate -> CMP + H+ + KDO-lipid IV(A)  (cytosol)
   Genes: WP_093369840.1

5. 3-deoxy-D-manno-octulosonic acid transferase, EC 2.4.99.13
   CMP-3-deoxy-D-manno-octulosonate + KDO-lipid IV(A) -> CMP + H+ + KDO(2)-lipid IV(A)  (cytosol)
   Genes: WP_093369840.1

6. Endotoxin Synthesis (palmitoleoyl ACP)
   Cis-hexadec-9-enoyl-[acyl-carrier protein] (n-C16:1) + KDO(2)-lipid IV(A) -> Acyl carrier protein + KDO(2)-lipid IV(A) with palmitoleoyl  (cytosol)
   Genes: WP_093365980.1

7. UDP-N-acetylglucosamine acyltransferase, EC 2.3.1.129
   (R)-3-Hydroxytetradecanoyl-[acyl-carrier protein] + UDP-N-acetyl-D-glucosamine <-> Acyl carrier protein + UDP-3-O-(3-hydroxytetradecanoyl)-N-acetylglucosamine  (cytosol)
   Genes: WP_093368294.1 or (WP_093364943.1 and WP_093368294.1)

8. UDP-2-N-acetylglucose-2,3-diamine acyltransferase
   (R)-3-Hydroxytetradecanoyl-[acyl-carrier protein] + UDP-2-N-acetylglucose-2,3-diamine <-> Acyl carrier protein + H+ + UDP-3-N-(3-hydroxytetradecanoyl)-2-N-acetylglucosediamine  (cytosol)
   Genes: WP_093368294.1

9. UDP-3-N-2-N-acetylglucosediamine deacetylase
   H2O + UDP-3-N-(3-hydroxytetradecanoyl)-2-N-acetylglucosediamine -> Acetate + UDP-3-N-(3-hydroxytetradecanoyl)-glucose-2,3-diamine  (cytosol)

10. UDP-3-N-(3-hydroxymyristoyl)glucosediamine 2-N-acyltransferase
   (R)-3-Hydroxytetradecanoyl-[acyl-carrier protein] + UDP-3-N-(3-hydroxytetradecanoyl)-glucose-2,3-diamine -> Acyl carrier protein + H+ + UDP-2,3-bis(3-hydroxytetradecanoyl)glucosediamine  (cytosol)
   Genes: WP_093368296.1

11. Lipid A disaccaride synthase (glucosediaminyl)
   2,3-Bis(3-hydroxytetradecanoyl)-beta-D-glucosediamine 1-phosphate + UDP-2,3-bis(3-hydroxytetradecanoyl)glucosediamine -> H+ + UDP + Lipid A Disaccharide (glucosediaminyl)  (cytosol)
   Genes: WP_093367986.1

12. Tetraacyldisaccharide 4'kinase (glucosediaminyl)
   ATP + Lipid A Disaccharide (glucosediaminyl) -> ADP + H+ + 2,3,2'3'-Tetrakis(beta-hydroxymyristoyl)-D-glucosaminyl-1,6-beta-D-glucosediaminyl 1,4'-bisphosphate  (cytosol)
   Genes: WP_093367825.1

13. 3-deoxy-D-manno-octulosonic acid transferase (glucosediaminyl)
   CMP-3-deoxy-D-manno-octulosonate + 2,3,2'3'-Tetrakis(beta-hydroxymyristoyl)-D-glucosaminyl-1,6-beta-D-glucosediaminyl 1,4'-bisphosphate -> CMP + H+ + KDO-lipid IV(A) (glucosediaminyl)  (cytosol)
   Genes: WP_093369840.1

14. 3-deoxy-D-manno-octulosonic acid transferase (glucosediaminyl)
   CMP-3-deoxy-D-manno-octulosonate + KDO-lipid IV(A) (glucosediaminyl) -> CMP + H+ + KDO(2)-lipid IV(A) (glucosediaminyl)  (cytosol)
   Genes: WP_093369840.1

15. Endotoxin Synthesis (lauroyl transferase) (glucosediaminyl)
   Dodecanoyl-ACP (n-C12:0ACP) + KDO(2)-lipid IV(A) (glucosediaminyl) -> Acyl carrier protein + KDO(2)-lipid IV(A) with laurate (glucosediaminyl)  (cytosol)

16. Endotoxin Synthesis (myristoyl transferase) (glucosediaminyl)
   Myristoyl-ACP (n-C14:0ACP) + KDO(2)-lipid IV(A) with laurate (glucosediaminyl) -> Acyl carrier protein + KDO(2)-lipid (A) (glucosediaminyl)  (cytosol)

17. Heptosyltransferase I (LPS core synthesis) (glucosediaminyl)
   ADP-L-glycero-D-manno-heptose + KDO(2)-lipid (A) (glucosediaminyl) -> ADP + H+ + Heptosyl-kdo2-lipidA (glucosediaminyl)  (cytosol)

18. Heptosyltransferase II (LPS core synthesis) (glucosediaminyl)
   ADP-L-glycero-D-manno-heptose + Heptosyl-kdo2-lipidA (glucosediaminyl) -> ADP + H+ + Heptosyl-heptosyl-kdo2-lipidA (glucosediaminyl)  (cytosol)
   Genes: WP_093368063.1

19. Glucosyltransferase (LPS core synthesis) (glucosediamine) (glucosyl-(1->4Hep1)-heptosyl-(1->3)-heptosyl-(1->5)-kdo2-lipidA)
   UDPglucose + Heptosyl-heptosyl-kdo2-lipidA (glucosediaminyl) -> H+ + UDP + Glucosyl-heptosyl-heptosyl-kdo2-lipidA (glucosediamine)  (cytosol)
   Genes: WP_093367914.1

20. Heptosyltransferase (LPS core synthesis) (glucosediamine) (heptosyl-(1->3Hep2)-glucosyl-(1->4Hep1)-heptosyl-(1->3)-heptosyl-(1->5)-kdo2-lipidA)
   ADP-L-glycero-D-manno-heptose + Glucosyl-heptosyl-heptosyl-kdo2-lipidA (glucosediamine) -> ADP + H+ + Heptosyl-glucosyl-heptosyl-heptosyl-kdo2-lipidA (glucosediamine)  (cytosol)

21. Geobacter metallireucens modelified lipid A transport via ABC system (periplasm)
   ATP [cytosol] + H2O [cytosol] + Heptosyl-glucosyl-heptosyl-heptosyl-kdo2-lipidA (glucosediamine) [cytosol] -> ADP [cytosol] + H+ [cytosol] + Phosphate [cytosol] + Heptosyl-glucosyl-heptosyl-heptosyl-kdo2-lipidA (glucosediamine) [periplasm]
   Genes: WP_093367902.1

22. 4-amino-4-deoxy-L-arabinotransferase (LPS lipid A modification, periplasmic face of membrane))
   Undecaprenyl phosphate-4-amino-4-deoxy-L-arabinose + Heptosyl-glucosyl-heptosyl-heptosyl-kdo2-lipidA (glucosediamine) -> Undecaprenyl phosphate + 4-Amino-4-deoxy-L-arabinose modified core oligosaccharide lipid A (G. metallireducens, variant 2)  (periplasm)

23. G. metallireducens core lipid A transport via ABC system (periplasm to extracellular)
   ATP [cytosol] + H2O [cytosol] + 4-Amino-4-deoxy-L-arabinose modified core oligosaccharide lipid A (G. metallireducens, variant 2) [periplasm] -> ADP [cytosol] + H+ [cytosol] + Phosphate [cytosol] + 4-Amino-4-deoxy-L-arabinose modified core oligosaccharide lipid A (G. metallireducens, variant 2) [extracellular space]

24. Undecaprenyl phosphate transport (cytoplasm to periplasm)
   Undecaprenyl phosphate [periplasm] -> Undecaprenyl phosphate [cytosol]

25. Undecaprenyl phosphate-L-Ara4FN transferase
   Undecaprenyl phosphate + Uridine 5''-diphospho-{beta}-4-deoxy-4-formamido-L-arabinose -> Undecaprenyl phosphate-4-amino-4-formyl-L-arabinose + UDP  (cytosol)
   Genes: WP_093367900.1

26. Undecaprenyl phosphate-L-Ara4FN formylase
   H2O + Undecaprenyl phosphate-4-amino-4-formyl-L-arabinose -> Formate + Undecaprenyl phosphate-4-amino-4-deoxy-L-arabinose  (cytosol)

27. Transport (cytoplasm to periplasm)
   Undecaprenyl phosphate-4-amino-4-deoxy-L-arabinose [cytosol] -> Undecaprenyl phosphate-4-amino-4-deoxy-L-arabinose [periplasm]

28. UDP-N-2,N-3-di-(3-hydroxyacyl)glucosediamine pyrophosphatase
   H2O + UDP-2,3-bis(3-hydroxytetradecanoyl)glucosediamine -> 2 H+ + UMP + 2,3-Bis(3-hydroxytetradecanoyl)-beta-D-glucosediamine 1-phosphate  (cytosol)
   Genes: WP_093368940.1

29. UDP-3-O-acetylglucosamine deacetylase, EC 3.5.1.108
   H2O + UDP-3-O-(3-hydroxytetradecanoyl)-N-acetylglucosamine -> Acetate + UDP-3-O-(3-hydroxytetradecanoyl)-D-glucosamine  (cytosol)
   Genes: WP_093368295.1

30. UDP-3-O-(3-hydroxymyristoyl)glucosamine acyltransferase, EC 2.3.1.191
   (R)-3-Hydroxytetradecanoyl-[acyl-carrier protein] + UDP-3-O-(3-hydroxytetradecanoyl)-D-glucosamine -> Acyl carrier protein + H+ + UDP-2,3-bis(3-hydroxytetradecanoyl)glucosamine  (cytosol)
   Genes: WP_093368296.1

31. Lipid A disaccaride synthase, EC 2.4.1.182
   2,3-Bis(3-hydroxytetradecanoyl)-beta-D-glucosaminyl 1-phosphate + UDP-2,3-bis(3-hydroxytetradecanoyl)glucosamine -> H+ + Lipid A Disaccharide + UDP  (cytosol)
   Genes: WP_093367986.1

32. Tetraacyldisaccharide 4'kinase, EC 2.7.1.130
   ATP + Lipid A Disaccharide -> ADP + H+ + 2,3,2'3'-Tetrakis(beta-hydroxymyristoyl)-D-glucosaminyl-1,6-beta-D-glucosamine 1,4'-bisphosphate  (cytosol)
   Genes: WP_093367825.1

33. UDP-sugar hydrolase, EC 3.6.1.54
   H2O + UDP-2,3-bis(3-hydroxytetradecanoyl)glucosamine -> 2 H+ + 2,3-Bis(3-hydroxytetradecanoyl)-beta-D-glucosaminyl 1-phosphate + UMP  (cytosol)
   Genes: WP_093366308.1 or WP_093368940.1

34. Endotoxin Synthesis (myristoyl transferase)
   KDO(2)-lipid IV(A) with palmitoleoyl + Myristoyl-ACP (n-C14:0ACP) -> Acyl carrier protein + Cold adapted KDO(2)-lipid (A)  (cytosol)

35. Lipid (cold) A transport via ABC system (periplasm)
   ATP [cytosol] + H2O [cytosol] + Cold adapted KDO(2)-lipid (A) [cytosol] -> ADP [cytosol] + H+ [cytosol] + Phosphate [cytosol] + Cold adapted KDO(2)-lipid (A) [periplasm]
   Genes: WP_093366144.1

36. Cold lipid A transport via vector (periplasm to extracellular)
   Cold adapted KDO(2)-lipid (A) [periplasm] -> Cold adapted KDO(2)-lipid (A) [extracellular space]

37. Sedoheptulose 7-phosphate isomerase, EC 5.3.1.28
   Sedoheptulose 7-phosphate -> D-Glycero-D-manno-heptose 7-phosphate  (cytosol)

38. D-glycero-D-manno-heptose 7-phosphate kinase
   ATP + D-Glycero-D-manno-heptose 7-phosphate -> ADP + D-Glycero-D-manno-heptose 1,7-bisphosphate + H+  (cytosol)
   Genes: WP_093364994.1 or WP_093366983.1

39. D-glycero-D-manno-heptose 1,7-bisphosphate phosphatase
   D-Glycero-D-manno-heptose 1,7-bisphosphate + H2O -> D-Glycero-D-manno-heptose 1-phosphate + Phosphate  (cytosol)

40. D-glycero-D-manno-hepose 1-phosphate adenyltransferase, EC 2.7.7.70
   ATP + D-Glycero-D-manno-heptose 1-phosphate + H+ -> ADP-D-glycero-D-manno-heptose + Diphosphate  (cytosol)
   Genes: WP_093364994.1 or WP_093366983.1

41. ADP-D-glycero-D-manno-heptose epimerase, EC 5.1.3.20
   ADP-D-glycero-D-manno-heptose -> ADP-L-glycero-D-manno-heptose  (cytosol)
   Genes: WP_093368843.1

42. UDP-N-acetylglucosamine 3-dehydrogenase, NAD-dependent
   NAD+ + UDP-N-acetyl-D-glucosamine <-> H+ + NADH + UDP-2-acetamido-2-deoxy-alpha-D-ribo-hexopyranos-3-ulose  (cytosol)
   Genes: WP_093366243.1

43. UDP-2-acetamido-2-deoxy-alpha-D-ribo-hexopyranos-3-ulose 3-aminotransferase
   L-Glutamate + UDP-2-acetamido-2-deoxy-alpha-D-ribo-hexopyranos-3-ulose <-> 2-Oxoglutarate + UDP-2-N-acetylglucose-2,3-diamine  (cytosol)
   Genes: WP_093369734.1

44. UDP-4''-ketopentose:UDP-4-amino-4-deoxy-L-arabinose aminotransferase, EC 2.6.1.87
   L-Glutamate + UDP-4-keto-pyranose <-> 2-Oxoglutarate + Uridine 5''-diphospho-{beta}-4-deoxy-4-amino-L-arabinose  (cytosol)
   Genes: WP_093366600.1

45. UDP-L-Ara4N formyltransferase, EC 2.1.2.13
   10-Formyltetrahydrofolate + Uridine 5''-diphospho-{beta}-4-deoxy-4-amino-L-arabinose -> H+ + 5,6,7,8-Tetrahydrofolate + Uridine 5''-diphospho-{beta}-4-deoxy-4-formamido-L-arabinose  (cytosol)
   Genes: WP_093365008.1

46. UDP-glucuronate C-4'' decarboxylase, EC 1.1.1.305
   NAD+ + UDP-D-glucuronate -> CO2 + NADH + UDP-4-keto-pyranose  (cytosol)
   Genes: WP_093365008.1